Protoporphyrin-IX biosynthesis in Mycolicibacterium llatzerense

Class: Porphyrin-containing compound metabolism. Proteins placed by automatic annotation (unreviewed entries).

Sub-pathway: 5-aminolevulinate from L-glutamyl-tRNA(Glu)
Step 1 of 2: glutamyl-tRNA reductase (EC 1.2.1.70). Genes: hemA (TL10_05850, A0A0D1LH46)
  (S)-4-amino-5-oxopentanoate + tRNA(Glu) + NADP(+) = L-glutamyl-tRNA(Glu) + NADPH + H(+) [RHEA:12344]
Step 2 of 2: glutamate-1-semialdehyde 2,1-aminomutase (EC 5.4.3.8). Genes: hemL (TL10_05975, A0A0D1JZ39)
  (S)-4-amino-5-oxopentanoate = 5-aminolevulinate [RHEA:14265]

Sub-pathway: coproporphyrinogen-III from 5-aminolevulinate
Step 1 of 4: porphobilinogen synthase (EC 4.2.1.24). Genes: TL10_05865 (A0A0D1LAF0)
  2 5-aminolevulinate = porphobilinogen + 2 H2O + H(+) [RHEA:24064]
Step 4 of 4: uroporphyrinogen decarboxylase (EC 4.1.1.37). Genes: hemE (TL10_15300, A0A0D1LJ98)
  uroporphyrinogen III + 4 H(+) = coproporphyrinogen III + 4 CO2 [RHEA:19865]
